Organism: Ceratophyllum demersum
Source: MapMan bin assignment (PLAZA 5.0)

Genes assigned to this bin (2):
- CDE05G1839
- CDE05G3414

MapMan bin: Protein translocation > endoplasmic reticulum > GET post-translational insertion system > component GET1
Identifier: 23.3.2.2
Parent bin: Protein translocation > endoplasmic reticulum > GET post-translational insertion system
